Organism: Amborella trichopoda
Source: MapMan bin assignment (PLAZA 5.0)

Genes assigned to this bin (2):
- ATR0051G017
- ATR0733G090

MapMan bin: Protein biosynthesis > translation initiation > Pre-Initiation Complex (PIC) module > eIF1 PIC assembly factor activity > assembly factor (eIF1A)
Identifier: 17.4.1.1.2
Parent bin: Protein biosynthesis > translation initiation > Pre-Initiation Complex (PIC) module > eIF1 PIC assembly factor activity
